Protein homeostasis > ubiquitin-proteasome system > ubiquitin-fold protein conjugation > ubiquitin conjugation (ubiquitylation) > polyubiquitination > ligating E3 protein (RGLG)
Lotus japonicus, MapMan bin assignment (MapMan store resource 543)

Identifier: 19.2.2.1.5.2
Parent bin: Protein homeostasis > ubiquitin-proteasome system > ubiquitin-fold protein conjugation > ubiquitin conjugation (ubiquitylation) > polyubiquitination

Genes assigned to this bin (8):
lotjagi1g1v0227600, lotjagi1g1v0321500, lotjagi2g1v0076400, lotjagi3g1v0131800, lotjagi3g1v0296000, lotjagi4g1v0392200, lotjagi4g1v0410700, lotjagi6g1v0095700
